RIPK1-mediated regulated necrosis

Organism: Danio rerio
Source: Reactome R-DRE-5213460; GO: necroptotic process (GO:0070266)

Inferred computationally, by protein orthology, from the curated human pathway; names of forms and residue numbers follow that pathway's proteins.

References, PMID: 24098568, 19524512, 23612963, 34999730, 31712266, 12181749, 10969767, 31553902, 32561735, 24557836, 28666573, 29681455, 34750357, 22123964, 21737330, 17644308, 18408713, 19524513, 27999433, 19498109, 22421439, 30509860, 24452471, 16408008, 23410748, 24703947, 32561730, 24059293, 24773756, 10521396, 22265413, 24012422, 29445128, 32234780, 24507727, 11101870

Parent pathway: Regulated Necrosis
Child pathways:
- Regulation of necroptotic cell death

Members (sub-pathways included) (11): A0A0R4IJE4, A0A8M9PY87, F1QD95, birc2, casp10, fadd, ripk1l, tnfsf10, tradd, traf2b, xiap